L-histidine degradation into L-glutamate in Nonomuraea phyllanthi

Class: Amino-acid degradation. Proteins placed by automatic annotation (unreviewed entries).

Sub-pathway: N-formimidoyl-L-glutamate from L-histidine
Step 1 of 3: histidine ammonia-lyase (EC 4.3.1.3). Genes: hutH (FH608_023090, A0A5C4WE21)
  L-histidine = trans-urocanate + NH4(+) [RHEA:21232]
Step 2 of 3: urocanate hydratase (EC 4.2.1.49). Genes: hutU (FH608_000915, A0A5C4WU64)
  4-imidazolone-5-propanoate = trans-urocanate + H2O [RHEA:13101]
Step 3 of 3: imidazolonepropionase (EC 3.5.2.7). Genes: hutI (FH608_000875, A0A5C4WU83)
  4-imidazolone-5-propanoate + H2O = N-formimidoyl-L-glutamate [RHEA:23660]
